MapMan bin: Lipid metabolism > glycerolipid metabolism > phosphatidate biosynthesis > endoplasmic reticulum phosphatidate biosynthesis
Species: Lotus japonicus
Database: MapMan bin assignment (MapMan store resource 543)
Identifier: 5.2.1.2
Parent bin: Lipid metabolism > glycerolipid metabolism > phosphatidate biosynthesis
Child terms with annotated genes: Lipid metabolism > glycerolipid metabolism > phosphatidate biosynthesis > endoplasmic reticulum phosphatidate biosynthesis > NAD-dependent glycerol-3-phosphate dehydrogenase (2); Lipid metabolism > glycerolipid metabolism > phosphatidate biosynthesis > endoplasmic reticulum phosphatidate biosynthesis > glycerol-3-phosphate acyltransferase (GPAT4-8) (5); Lipid metabolism > glycerolipid metabolism > phosphatidate biosynthesis > endoplasmic reticulum phosphatidate biosynthesis > glycerol-3-phosphate acyltransferase (GPAT9) (1); Lipid metabolism > glycerolipid metabolism > phosphatidate biosynthesis > endoplasmic reticulum phosphatidate biosynthesis > lysophosphatidate acyltransferase (LPAT) (5)

Lipid metabolism > glycerolipid metabolism > phosphatidate biosynthesis > endoplasmic reticulum phosphatidate biosynthesis > NAD-dependent glycerol-3-phosphate dehydrogenase (2):
- lotjagi3g1v0117300
- lotjagi1g1v0670200

Lipid metabolism > glycerolipid metabolism > phosphatidate biosynthesis > endoplasmic reticulum phosphatidate biosynthesis > glycerol-3-phosphate acyltransferase (GPAT4-8) (5):
lotjagi1g1v0088200, lotjagi1g1v0438700, lotjagi3g1v0210800, lotjagi3g1v0384200, lotjagi6g1v0017400

Lipid metabolism > glycerolipid metabolism > phosphatidate biosynthesis > endoplasmic reticulum phosphatidate biosynthesis > glycerol-3-phosphate acyltransferase (GPAT9) (1):
lotjagi6g1v0319000

Lipid metabolism > glycerolipid metabolism > phosphatidate biosynthesis > endoplasmic reticulum phosphatidate biosynthesis > lysophosphatidate acyltransferase (LPAT) (5):
- lotjagi5g1v0019100
- lotjagi3g1v0505700
- lotjagi3g1v0288000
- lotjagi1g1v0721800
- lotjagi2g1v0239600_lc
